DUMP biosynthesis in Pseudofrankia asymbiotica

Class: Pyrimidine metabolism. Proteins placed by automatic annotation (unreviewed entries).

Sub-pathway: dUMP from dCTP
Step 1 of 1: dCTP deaminase (dUMP-forming) (EC 3.5.4.30). Genes: dcd (BL253_17725, A0A1V2I9E6)
  dCTP + 2 H2O = dUMP + NH4(+) + diphosphate [RHEA:19205]

Sub-pathway: dUMP from dCTP (dUTP route)
Step 2 of 2: dUTP diphosphatase (EC 3.6.1.23). Genes: dut (BL253_14010, A0A1V2IBC2)
  dUTP + H2O = dUMP + diphosphate + H(+) [RHEA:10248]
